One subsystem of EMBL GEMs Paenibacillus gorillae, a genome-scale metabolic model of Paenibacillus gorillae: 9 reactions and 5 genes.
The model file names no subsystems; reactions are grouped by the subsystem or pathway that their identifiers have in BiGG, VMH, KEGG or MetaCyc, so a group may be only a fragment of its pathway.

- N-Acetyl-D-mannosamine + H2O + Phosphoenolpyruvate => N-Acetylneuraminate + Phosphate in the cytosol. N-Acetylneuraminate pyruvate-lyase (EC 2.5.1.56), encoded by WP_042170045.1.
- H2O + Two linked disacharide pentapeptide and tripeptide murein units (uncrosslinked, middle of chain) => D-Alanine + Two linked disacharide tetrapeptide and tripeptide murein units (uncrosslinked, middle of chain) in the periplasm. Murein D,D-carboxypeptidase (murein5p3p) (periplasm) (EC 3.4.16.4), encoded by WP_081735518.1.
- 2 Undecaprenyl-diphospho-N-acetylmuramoyl-(N-acetylglucosamine)-L-ala-D-glu-meso-2,6-diaminopimeloyl-D-ala-D-ala [cytosol] => 2 H+ [cytosol] + 2 Undecaprenyl diphosphate [cytosol] + Two linked disacharide pentapeptide murein units (uncrosslinked, middle of chain) [periplasm]. Murein polymerizing transglycosylase, encoded by WP_042159804.1 or WP_042161915.1.
- Two linked disacharide pentapeptide murein units (uncrosslinked, middle of chain) => D-Alanine + Two disacharide linked murein units, pentapeptide crosslinked tetrapeptide (A2pm->D-ala) (middle of chain) in the periplasm. Murein crosslinking transpeptidase 1A:(A2pm->D-ala) (periplasm), encoded by WP_081735311.1.
- H2O + Two disacharide linked murein units, pentapeptide crosslinked tetrapeptide (A2pm->D-ala) (middle of chain) => D-Alanine + Two disacharide linked murein units, tetrapeptide corsslinked tetrapeptide (A2pm->D-ala) (middle of chain) in the periplasm. Murein D,D-carboxypeptidase (murein5px4p) (periplasm) (EC 3.4.16.4), encoded by WP_081735518.1.
- Two linked disacharide pentapeptide murein units (uncrosslinked, middle of chain) => D-Alanyl-D-alanine + Two disacharide linked murein units, pentapeptide corsslinked tripeptide (A2pm->A2pm) (middle of chain) in the periplasm. Murein crosslinking transpeptidase 1B:(A2pm->A2pm) (periplasm), encoded by WP_081735311.1.
- H2O + Two linked disacharide pentapeptide murein units (uncrosslinked, middle of chain) => D-Alanine + Two linked disacharide pentapeptide and tetrapeptide murein units (uncrosslinked, middle of chain) in the periplasm. Murein D,D-carboxypeptidase (murein5p5p) (periplasm) (EC 3.4.16.4), encoded by WP_081735518.1.
- H2O + Two linked disacharide pentapeptide and tetrapeptide murein units (uncrosslinked, middle of chain) => D-Alanine + Two linked disacharide tetrapeptide murein units (uncrosslinked, middle of chain) in the periplasm. Murein D,D-carboxypeptidase (murein5p4p) (periplasm) (EC 3.4.16.4), encoded by WP_081735518.1.
- H2O + Two linked disacharide tetrapeptide murein units (uncrosslinked, middle of chain) => D-Alanine + Two linked disacharide tetrapeptide and tripeptide murein units (uncrosslinked, middle of chain) in the periplasm. Murein L,D-carboxypeptidase (murein4p4p) (periplasm) (EC 3.4.17.13), no gene assigned.

Genes: WP_042170045.1, WP_081735311.1, WP_081735518.1, WP_042159804.1, WP_042161915.1

Subsystem: Murein Biosynthesis